Pathway: RNA polymerase - Treponema brennaborense
KEGG pathway tbe03020
Organism: Treponema brennaborense (Prokaryotes > Bacteria > Spirochaetota > Treponema)
Genes are placed on KEGG's reference pathway by orthology. The organism may not use every step.
Only part of this genome's gene assignments is listed here.
Class: Genetic Information Processing > Transcription

Genes:
  Trebr_2270: DNA-directed RNA polymerase subunit alpha [K03040; EC 2.7.7.6]
  Trebr_2301: DNA-directed RNA polymerase subunit beta [K03043; EC 2.7.7.6]
  Trebr_2300: DNA-directed RNA polymerase subunit beta' [K03046; EC 2.7.7.6]
  Trebr_1161: RNA polymerase Rpb6 [K03060; EC 2.7.7.6]
